A KEGG organism pathway
Organism: Belliella baltica (Prokaryotes > Bacteria > Bacteroidota > Belliella)
Projected from a reference pathway through KEGG orthologs, so not all of it need apply to this organism.

[Reactions]
- 3-Hydroxy-3-(4-methylpent-3-en-1-yl)glutaryl-CoA => 7-Methyl-3-oxo-6-octenoyl-CoA. 3-Hydroxy-3-(4-methylpent-3-en-1-yl)glutaryl-CoA <=> 7-Methyl-3-oxo-6-octenoyl-CoA + Acetate (R08090, EC 4.1.3.4). Catalysed by hydroxymethylglutaryl-CoA lyase: Belba_3537.
- 7-Methyl-3-oxo-6-octenoyl-CoA => 5-Methylhex-4-enoyl-CoA. 7-Methyl-3-oxo-6-octenoyl-CoA + CoA <=> 5-Methylhex-4-enoyl-CoA + Acetyl-CoA (R08091, EC 2.3.1.16). Catalysed by acetyl-CoA acyltransferase: Belba_1015.
- 5-Methyl-3-oxo-4-hexenoyl-CoA => 3-Methylcrotonyl-CoA. 5-Methyl-3-oxo-4-hexenoyl-CoA + CoA <=> 3-Methylcrotonyl-CoA + Acetyl-CoA (R08095, EC 2.3.1.16). Catalysed by acetyl-CoA acyltransferase: Belba_1015.

The pathway described above: Pinene, camphor and geraniol degradation - Belliella baltica
KEGG pathway bbd00907
Class: Metabolism > Metabolism of terpenoids and polyketides
